GDP-L-fucose biosynthesis via de novo pathway in Enterobacter genomosp. O

Class: Nucleotide-sugar biosynthesis. Proteins placed by automatic annotation (unreviewed entries).

Sub-pathway: GDP-L-fucose from GDP-alpha-D-mannose
Step 2 of 2: GDP-L-fucose synthase (EC 1.1.1.271). Genes: fcl (AWI28_14085, A0A0X4EQY9)
  GDP-beta-L-fucose + NADP(+) = GDP-4-dehydro-alpha-D-rhamnose + NADPH + H(+) [RHEA:18885]
